Organism: Bos taurus

Ligands in cell-cell communication lists:
- NPB (Neuropeptide B): listed by ConnectomeDB2025; inferred from the human pair; PMID 12401809

Receptor: NPBWR2
Protein name: Neuropeptides B/W receptor type 2